Arginine biosynthesis - Fusarium venenatum
KEGG pathway fvn00220
Organism: Fusarium venenatum (Eukaryotes > Fungi > Ascomycetes > Sordariomycetes)
Genes are placed on KEGG's reference pathway by orthology. The organism may not use every step.
Class: Metabolism > Amino acid metabolism

## Ornithine biosynthesis, glutamate => ornithine (module M00028, complete in this genome)
1) L-Glutamate => N-Acetyl-L-glutamate. Acetyl-CoA + L-Glutamate <=> CoA + N-Acetyl-L-glutamate (R00259, EC 2.3.1.1). Catalysed by amino-acid N-acetyltransferase: FVRRES_02296; glutamate N-acetyltransferase / amino-acid N-acetyltransferase: FVRRES_09688.
2) N-Acetyl-L-glutamate => N-Acetyl-L-glutamate 5-phosphate. ATP + N-Acetyl-L-glutamate <=> ADP + N-Acetyl-L-glutamate 5-phosphate (R02649, EC 2.7.2.8). Catalysed by N-acetyl-gamma-glutamyl-phosphate reductase / acetylglutamate kinase: FVRRES_13834.
3) N-Acetyl-L-glutamate 5-phosphate => N-Acetyl-L-glutamate 5-semialdehyde. N-Acetyl-L-glutamate 5-semialdehyde + Orthophosphate + NADP+ <=> N-Acetyl-L-glutamate 5-phosphate + NADPH + H+ (R03443, EC 1.2.1.38). Catalysed by N-acetyl-gamma-glutamyl-phosphate reductase / acetylglutamate kinase: FVRRES_13834.
4) N-Acetyl-L-glutamate 5-semialdehyde => N-Acetylornithine. N-Acetylornithine + 2-Oxoglutarate <=> N-Acetyl-L-glutamate 5-semialdehyde + L-Glutamate (R02283, EC 2.6.1.11). Catalysed by acetylornithine aminotransferase: FVRRES_01897.
5) N-Acetylornithine => L-Ornithine. N-Acetylornithine + H2O <=> Acetate + L-Ornithine (R00669, EC 3.5.1.16). Catalysed by acetylornithine deacetylase: FVRRES_08488. Alternatively: N-Acetylornithine + L-Glutamate <=> L-Ornithine + N-Acetyl-L-glutamate (R02282, EC 2.3.1.35). Catalysed by glutamate N-acetyltransferase / amino-acid N-acetyltransferase: FVRRES_09688.

## Arginine biosynthesis, ornithine => arginine (module M00844, complete in this genome)
1) Carbamoyl phosphate + L-Ornithine => L-Citrulline. Carbamoyl phosphate + L-Ornithine <=> Orthophosphate + L-Citrulline (R01398, EC 2.1.3.3). Catalysed by ornithine carbamoyltransferase: FVRRES_09904.
2) L-Citrulline + L-Aspartate => N-(L-Arginino)succinate. ATP + L-Citrulline + L-Aspartate <=> AMP + Diphosphate + N-(L-Arginino)succinate (R01954, EC 6.3.4.5). Catalysed by argininosuccinate synthase: FVRRES_02328, FVRRES_09691, FVRRES_12491.
3) N-(L-Arginino)succinate => L-Arginine + Fumarate. N-(L-Arginino)succinate <=> Fumarate + L-Arginine (R01086, EC 4.3.2.1). Catalysed by argininosuccinate lyase: FVRRES_07518.

## Ornithine-ammonia cycle (module M00978, partly present)
1) Ammonia => L-Glutamine. ATP + L-Glutamate + Ammonia <=> ADP + Orthophosphate + L-Glutamine (R00253, EC 6.3.1.2). Catalysed by glutamine synthetase: FVRRES_00301, FVRRES_03722.
2) L-Glutamine => Carbamoyl phosphate. 2 ATP + L-Glutamine + HCO3- + H2O <=> 2 ADP + Orthophosphate + L-Glutamate + Carbamoyl phosphate (R00575, EC 6.3.5.5). Catalysed by carbamoyl-phosphate synthase large subunit: FVRRES_01496; carbamoyl-phosphate synthase small subunit: FVRRES_13176; carbamoyl-phosphate synthase / aspartate carbamoyltransferase: FVRRES_13081.
3) Carbamoyl phosphate => L-Citrulline. Reaction R01398 (FVRRES_09904), as in step 1 of module M00844.
4) L-Citrulline => N-(L-Arginino)succinate. Reaction R01954 (FVRRES_02328, FVRRES_09691, FVRRES_12491), as in step 2 of module M00844.
5) N-(L-Arginino)succinate => L-Arginine. Reaction R01086 (FVRRES_07518), as in step 3 of module M00844.
6) L-Arginine => CO2 + Ammonia. Reaction R13308. No gene is listed for this step.

## Further reactions
N-Acetyl-L-citrulline => L-Citrulline. N-Acetyl-L-citrulline + H2O <=> Acetate + L-Citrulline (R09107, EC 3.5.1.16). Catalysed by acetylornithine deacetylase: FVRRES_08488.
L-Arginine => L-Ornithine + Urea. L-Arginine + H2O <=> L-Ornithine + Urea (R00551, EC 3.5.3.1). Catalysed by arginase: FVRRES_07769, FVRRES_10354.
L-Glutamate <=> Ammonia. L-Glutamate + NAD+ + H2O <=> 2-Oxoglutarate + Ammonia + NADH + H+ (R00243, EC 1.4.1.2). Catalysed by glutamate dehydrogenase: FVRRES_07173.
L-Glutamate <=> Ammonia. L-Glutamate + NADP+ + H2O <=> 2-Oxoglutarate + Ammonia + NADPH + H+ (R00248, EC 1.4.1.4). Catalysed by glutamate dehydrogenase (NADP+): FVRRES_11968.
L-Glutamine => Ammonia. L-Glutamine + H2O <=> L-Glutamate + Ammonia (R00256, EC 6.3.5.5). Catalysed by carbamoyl-phosphate synthase large subunit: FVRRES_01496; carbamoyl-phosphate synthase small subunit: FVRRES_13176; carbamoyl-phosphate synthase / aspartate carbamoyltransferase: FVRRES_13081.
Urea <=> Urea-1-carboxylate. ATP + Urea + HCO3- <=> ADP + Orthophosphate + Urea-1-carboxylate (R00774, EC 6.3.4.6). Catalysed by urea carboxylase / allophanate hydrolase: FVRRES_10292.
Urea-1-carboxylate => CO2. Urea-1-carboxylate + H2O <=> 2 CO2 + 2 Ammonia (R00005, EC 3.5.1.54). Catalysed by urea carboxylase / allophanate hydrolase: FVRRES_10292.
Urea => Ammonia + HCO3-. Urea + 2 H2O <=> HCO3- + 2 Ammonia (R13420, EC 3.5.1.5). Catalysed by urease: FVRRES_00944, FVRRES_04218.
2-Oxoglutarate => L-Glutamate. L-Alanine + 2-Oxoglutarate <=> Pyruvate + L-Glutamate (R00258, EC 2.6.1.2). Catalysed by alanine transaminase: FVRRES_05044.
2-Oxoglutarate => L-Glutamate. L-Aspartate + 2-Oxoglutarate <=> Oxaloacetate + L-Glutamate (R00355, EC 2.6.1.1). Catalysed by aspartate aminotransferase, cytoplasmic: FVRRES_04530, FVRRES_10517, FVRRES_10908, FVRRES_11072, FVRRES_12971; aspartate aminotransferase, mitochondrial: FVRRES_10103.

## Modules complete in this genome
Ornithine biosynthesis, glutamate => ornithine (M00028)
Arginine biosynthesis, ornithine => arginine (M00844)
